A KEGG organism pathway
Organism: Amphimedon queenslandica (sponge) (Eukaryotes > Animals > other Metazoa > Poriferans)
Projected from a reference pathway through KEGG orthologs, so not all of it need apply to this organism.

## Reaction sequence 1
Step 1: Propanoyl-CoA => (S)-Methylmalonyl-CoA. ATP + Propanoyl-CoA + HCO3- <=> ADP + Orthophosphate + (S)-Methylmalonyl-CoA (R01859, EC 6.4.1.3). Catalysed by propionyl-CoA carboxylase alpha subunit: 100638924; propionyl-CoA carboxylase beta subunit: 100638446, 100639421.
Step 2: (S)-Methylmalonyl-CoA <=> (R)-Methylmalonyl-CoA. (R)-Methylmalonyl-CoA <=> (S)-Methylmalonyl-CoA (R02765, EC 5.1.99.1). Catalysed by methylmalonyl-CoA/ethylmalonyl-CoA epimerase: 100637435, 100641619, 100641874, 100641999.
Step 3: (R)-Methylmalonyl-CoA <=> Succinyl-CoA (R00833, EC 5.4.99.2). Catalysed by methylmalonyl-CoA mutase: 100636482.

## Reaction sequence 2 (genes listed for only part of it)
Step 1: Propanoyl-CoA <=> Propenoyl-CoA. Propanoyl-CoA + Oxygen <=> Propenoyl-CoA + Hydrogen peroxide (R12356, EC 1.3.3.6). Catalysed by acyl-CoA oxidase: 100632079, 100634835, 100636887, 100638349, 100639130, 100641682.
Step 2: Propenoyl-CoA <=> 3-Hydroxypropionyl-CoA. 3-Hydroxypropionyl-CoA <=> Propenoyl-CoA + H2O (R03045, EC 4.2.1.17). Catalysed by enoyl-CoA hydratase: 100633933; enoyl-CoA hydratase / long-chain 3-hydroxyacyl-CoA dehydrogenase: 100631983.
Step 3: 3-Hydroxypropionyl-CoA => 3-Hydroxypropanoate. 3-Hydroxypropanoate + CoA <=> 3-Hydroxypropionyl-CoA + H2O (R03158, EC 3.1.2.4). Catalysed by 3-hydroxyisobutyryl-CoA hydrolase: 100633036, 100641036.
Step 4: 3-Hydroxypropanoate <=> 3-Oxopropanoate. Reaction R01608. No gene is listed for this step.
Step 5: 3-Oxopropanoate => Acetyl-CoA. 3-Oxopropanoate + CoA + NAD+ <=> Acetyl-CoA + CO2 + NADH + H+ (R00705, EC 1.2.1.18, 1.2.1.27). Catalysed by malonate-semialdehyde dehydrogenase (acetylating) / methylmalonate-semialdehyde dehydrogenase: 100634151. Alternatively: 3-Oxopropanoate + CoA + NADP+ <=> Acetyl-CoA + CO2 + NADPH + H+ (R00706, EC 1.2.1.18). Catalysed by malonate-semialdehyde dehydrogenase (acetylating) / methylmalonate-semialdehyde dehydrogenase: 100634151.

## Further reactions
  Propanoyl-CoA <=> Propionyladenylate. Propionyladenylate + CoA <=> AMP + Propanoyl-CoA (R00926, EC 6.2.1.1). Catalysed by acetyl-CoA synthetase: 100632115, 100639483.
  Propionyladenylate <=> Propanoate. ATP + Propanoate <=> Diphosphate + Propionyladenylate (R01354, EC 6.2.1.1). Catalysed by acetyl-CoA synthetase: 100632115, 100639483.
  Thiamin diphosphate + 2-Oxobutanoate => 2-(alpha-Hydroxypropyl)thiamine diphosphate. 2-Oxobutanoate + Thiamin diphosphate <=> 2-(alpha-Hydroxypropyl)thiamine diphosphate + CO2 (R10996, EC 1.2.4.4). Catalysed by 2-oxoisovalerate dehydrogenase E1 component subunit alpha: 100633338.
  2-(alpha-Hydroxypropyl)thiamine diphosphate + Enzyme N6-(lipoyl)lysine <=> Enzyme N6-(S-propyldihydrolipoyl)lysine + Thiamin diphosphate (R10997, EC 1.2.4.4). Catalysed by 2-oxoisovalerate dehydrogenase E1 component subunit alpha: 100633338.
  Enzyme N6-(S-propyldihydrolipoyl)lysine => Enzyme N6-(dihydrolipoyl)lysine + Propanoyl-CoA. Propanoyl-CoA + Enzyme N6-(dihydrolipoyl)lysine <=> CoA + Enzyme N6-(S-propyldihydrolipoyl)lysine (R10998, EC 2.3.1.168). Catalysed by 2-oxoisovalerate dehydrogenase E2 component (dihydrolipoyl transacylase): 105313169.
  Enzyme N6-(dihydrolipoyl)lysine => Enzyme N6-(lipoyl)lysine. Enzyme N6-(dihydrolipoyl)lysine + NAD+ <=> Enzyme N6-(lipoyl)lysine + NADH + H+ (R07618, EC 1.8.1.4). Catalysed by dihydrolipoyl dehydrogenase: 100640270.
  beta-Alanine <=> 3-Oxopropanoate. beta-Alanine + 2-Oxoglutarate <=> 3-Oxopropanoate + L-Glutamate (R00908, EC 2.6.1.19). Catalysed by 4-aminobutyrate aminotransferase / (S)-3-amino-2-methylpropionate transaminase: 100636151, 100637497, 100637622.
  Acetyl-CoA => Malonyl-CoA. ATP + Acetyl-CoA + HCO3- <=> ADP + Orthophosphate + Malonyl-CoA (R00742, EC 6.4.1.2). Catalysed by acetyl-CoA carboxylase / biotin carboxylase 1: 100640698.
  Malonyl-CoA => Acetyl-CoA. Malonyl-CoA <=> Acetyl-CoA + CO2 (R00233, EC 4.1.1.9). Catalysed by malonyl-CoA decarboxylase: 100632483.
  (S)-Methylmalonate semialdehyde => Propanoyl-CoA. (S)-Methylmalonate semialdehyde + CoA + NAD+ <=> Propanoyl-CoA + CO2 + NADH + H+ (R00935, EC 1.2.1.27). Catalysed by malonate-semialdehyde dehydrogenase (acetylating) / methylmalonate-semialdehyde dehydrogenase: 100634151.
  Succinate <=> Succinyl-CoA. GTP + Succinate + CoA <=> GDP + Orthophosphate + Succinyl-CoA (R00432, EC 6.2.1.4). Catalysed by succinyl-CoA synthetase alpha subunit: 100641457; succinyl-CoA synthetase beta subunit: 100634721, 100639406.

Name of this pathway: Propanoate metabolism - Amphimedon queenslandica (sponge)
KEGG pathway aqu00640
Class: Metabolism > Carbohydrate metabolism

## Modules complete in this genome
  Propanoyl-CoA metabolism, propanoyl-CoA => succinyl-CoA (M00741)
